Pinene, camphor and geraniol degradation - Metallosphaera sedula DSM 5348
KEGG pathway mse00907
Organism: Metallosphaera sedula DSM 5348 (Prokaryotes > Archaea > Thermoproteota > Metallosphaera)
The steps and any description are KEGG's general ones. This genome's genes are matched to them by orthology.
Class: Metabolism > Metabolism of terpenoids and polyketides

Reactions:
- (2E)-5-Methylhexa-2,4-dienoyl-CoA => 3-Hydroxy-5-methylhex-4-enoyl-CoA. (2E)-5-Methylhexa-2,4-dienoyl-CoA + H2O <=> 3-Hydroxy-5-methylhex-4-enoyl-CoA (R08093, EC 4.2.1.17). Catalysed by enoyl-CoA hydratase: Msed_0384.
- cis-2-Methyl-5-isopropylhexa-2,5-dienoyl-CoA => 3-Hydroxy-2,6-dimethyl-5-methylene-heptanoyl-CoA. cis-2-Methyl-5-isopropylhexa-2,5-dienoyl-CoA + H2O <=> 3-Hydroxy-2,6-dimethyl-5-methylene-heptanoyl-CoA (R06411, EC 4.2.1.17). Catalysed by enoyl-CoA hydratase: Msed_0384.
- trans-2-Methyl-5-isopropylhexa-2,5-dienoyl-CoA => 3-Hydroxy-2,6-dimethyl-5-methylene-heptanoyl-CoA. trans-2-Methyl-5-isopropylhexa-2,5-dienoyl-CoA + H2O <=> 3-Hydroxy-2,6-dimethyl-5-methylene-heptanoyl-CoA (R06412, EC 4.2.1.17). Catalysed by enoyl-CoA hydratase: Msed_0384.
